AMP biosynthesis via de novo pathway in Plicaturopsis crispa FD-325 SS-3

Class: Purine metabolism. Proteins placed by automatic annotation (unreviewed entries).

Sub-pathway: AMP from IMP
Step 2 of 2: adenylosuccinate lyase (EC 4.3.2.2). Genes: PLICRDRAFT_47157 (A0A0C9T342)
  N(6)-(1,2-dicarboxyethyl)-AMP = fumarate + AMP [RHEA:16853]
  (2S)-2-[5-amino-1-(5-phospho-beta-D-ribosyl)imidazole-4-carboxamido]succinate = 5-amino-1-(5-phospho-beta-D-ribosyl)imidazole-4-carboxamide + fumarate [RHEA:23920]
